Pathway: Limonene and pinene degradation - Brevundimonas sp. AJA228-03
KEGG pathway brea00903
Organism: Brevundimonas sp. AJA228-03 (Prokaryotes > Bacteria > Alphaproteobacteria > Brevundimonas)
Genes are placed on KEGG's reference pathway by orthology. The organism may not use every step.
Class: Metabolism > Metabolism of terpenoids and polyketides

[Reactions]
* Perillyl aldehyde => Perillic acid. Perillyl aldehyde + H2O + NAD+ <=> Perillic acid + NADH + H+ (R06366, EC 1.2.1.3). Catalysed by aldehyde dehydrogenase (NAD+): HZ989_08825.
* Limonene-1,2-epoxide => Limonene-1,2-diol. Limonene-1,2-epoxide + H2O <=> Limonene-1,2-diol (R05784, EC 3.3.2.8). Catalysed by limonene-1,2-epoxide hydrolase: HZ989_08375, HZ989_08380, HZ989_08685.
* (4S)-Limonene-1,2-epoxide => (1R,2R,4S)-Limonene-1,2-diol. (4S)-Limonene-1,2-epoxide + H2O <=> (1R,2R,4S)-Limonene-1,2-diol (R09387, EC 3.3.2.8). Catalysed by limonene-1,2-epoxide hydrolase: HZ989_08375, HZ989_08380, HZ989_08685.
